Pentose phosphate pathway in Thauera aminoaromatica

Class: Carbohydrate degradation. Proteins placed by automatic annotation (unreviewed entries).

Sub-pathway: D-ribose 5-phosphate from D-ribulose 5-phosphate (non-oxidative stage)
Step 1 of 1: ribose-5-phosphate isomerase (EC 5.3.1.6). Genes: rpiA (Tmz1t_1526, C4ZP88)
  aldehydo-D-ribose 5-phosphate = D-ribulose 5-phosphate [RHEA:14657]

Sub-pathway: D-glyceraldehyde 3-phosphate and beta-D-fructose 6-phosphate from D-ribose 5-phosphate and D-xylulose 5-phosphate (non-oxidative stage)
Step 2 of 3: transaldolase (EC 2.2.1.2). Genes: tal (Tmz1t_3220, C4KBT4)
  D-sedoheptulose 7-phosphate + D-glyceraldehyde 3-phosphate = D-erythrose 4-phosphate + beta-D-fructose 6-phosphate [RHEA:17053]
